# Glycosaminoglycan biosynthesis - keratan sulfate - Epinephelus lanceolatus (giant grouper)
KEGG pathway ely00533
Organism: Epinephelus lanceolatus (giant grouper) (Eukaryotes > Animals > Fishes > other Teleostei)
The steps and any description are KEGG's general ones. This genome's genes are matched to them by orthology.
Class: Metabolism > Glycan biosynthesis and metabolism

Keratan sulfate (KS) is a glycosaminoglycan with the basic disaccharide unit of N-acetyllactosamine, Gal(b1-4)GlcNAc(b1-3), with sulfate esters at C-6 of GlcNAc and Gal residues. There are two types of KS distinguished by the protein linkage: type I for N-linked via the N-glycan core structure and type II for O-linked via the O-glycan core 2 structure.

## Genes
fut8b (117270912): glycoprotein 6-alpha-L-fucosyltransferase [K00717; EC 2.4.1.68]
b3gnt2b (117248529): N-acetyllactosaminide beta-1,3-N-acetylglucosaminyltransferase [K00741; EC 2.4.1.149]
b3gnt2a (117255069): N-acetyllactosaminide beta-1,3-N-acetylglucosaminyltransferase [K00741; EC 2.4.1.149]
117261471: N-acetyllactosaminide beta-1,3-N-acetylglucosaminyltransferase [K00741; EC 2.4.1.149]
117270134: N-acetyllactosaminide beta-1,3-N-acetylglucosaminyltransferase [K00741; EC 2.4.1.149]
117263178: beta-galactoside alpha-2,3-sialyltransferase (sialyltransferase 4A) [K00780; EC 2.4.3.2, 2.4.3.4]
st3gal3b (117271866): N-acetyllactosaminide alpha-2,3-sialyltransferase (sialyltransferase 6) [K00781; EC 2.4.3.6]
st3gal2 (117262517): beta-galactoside alpha-2,3-sialyltransferase (sialyltransferase 4B) [K03368; EC 2.4.3.2, 2.4.3.4]
chst2b (117264379): carbohydrate 6-sulfotransferase 2 [K04745; EC 2.8.2.-]
117250533: beta-1,4-galactosyltransferase 1-like [K07966; EC 2.4.1.22, 2.4.1.90, 2.4.1.38, 2.4.1.-]
117250550: beta-1,4-galactosyltransferase 2-like [K07966; EC 2.4.1.22, 2.4.1.90, 2.4.1.38, 2.4.1.-]
117250570: beta-1,4-galactosyltransferase 1-like [K07966; EC 2.4.1.22, 2.4.1.90, 2.4.1.38, 2.4.1.-]
b4galt1l (117256405): beta-1,4-galactosyltransferase 1 [K07966; EC 2.4.1.22, 2.4.1.90, 2.4.1.38, 2.4.1.-]
117264448: beta-1,4-galactosyltransferase 1-like [K07966; EC 2.4.1.22, 2.4.1.90, 2.4.1.38, 2.4.1.-]
117264493: beta-1,4-galactosyltransferase 2-like [K07966; EC 2.4.1.22, 2.4.1.90, 2.4.1.38, 2.4.1.-]
117264494: beta-1,4-galactosyltransferase 2-like [K07966; EC 2.4.1.22, 2.4.1.90, 2.4.1.38, 2.4.1.-]
117265022: beta-1,4-galactosyltransferase 2-like [K07966; EC 2.4.1.22, 2.4.1.90, 2.4.1.38, 2.4.1.-]
117265080: beta-1,4-galactosyltransferase 1-like [K07966; EC 2.4.1.22, 2.4.1.90, 2.4.1.38, 2.4.1.-]
b4galt2 (117272280): beta-1,4-galactosyltransferase 2 [K07967; EC 2.4.1.22, 2.4.1.90, 2.4.1.38, 2.4.1.-]
b4galt3 (117258391): beta-1,4-galactosyltransferase 3 [K07968; EC 2.4.1.90, 2.4.1.38, 2.4.1.-]
117265781: beta-1,4-galactosyltransferase 3 [K07968; EC 2.4.1.90, 2.4.1.38, 2.4.1.-]
b4galt4 (117271675): beta-1,4-galactosyltransferase 4 [K07969; EC 2.4.1.90, 2.4.1.275, 2.4.1.-]
b3gnt7 (117253538): beta-1,3-N-acetylglucosaminyltransferase 7 [K09664; EC 2.4.1.-]
b3gnt7l (117258471): beta-1,3-N-acetylglucosaminyltransferase 7 [K09664; EC 2.4.1.-]
chst6 (117262768): carbohydrate 6-sulfotransferase 6 [K09671; EC 2.8.2.-]
